Gut microbiome atlas model msp_1135: Glycerolipid metabolism
Organism: unclassified Clostridiales 2 (metagenomic species pangenome msp_1135)
8 reactions.
The model file names no subsystems; reactions are grouped by the subsystem or pathway that their identifiers have in BiGG, VMH, KEGG or MetaCyc, so a group may be only a fragment of its pathway.

1. Glycerol:NAD+ oxidoreductase (rxn00763), EC 1.1.1.1, 1.1.1.2, 1.1.1.21, 1.1.1.72
   NADH + H+ + D-Glyceraldehyde -> NAD + Glycerol  (cytosol)

2. Glycerol:NADP+ oxidoreductase (rxn00765), EC 1.1.1.1, 1.1.1.2, 1.1.1.21, 1.1.1.72
   NADPH + H+ + D-Glyceraldehyde -> NADP + Glycerol  (cytosol)

3. Glycerol-ester acylhydrolase (rxn00983), EC 3.1.1.23, 3.1.1.79
   H2O + Glyceride -> Carboxylic acid + H+ + Glycerol  (cytosol)

4. acyl-CoA:sn-glycerol-3-phosphate 1-O-acyltransferase (rxn05901), EC 2.3.1.15
   Glycerol-3-phosphate + Acyl-CoA -> CoA + 1-Acyl-sn-glycerol 3-phosphate  (cytosol)

5. 1-acylglycerol-3-phosphate O-acyltransferase (rxn06140), EC 2.3.1.51
   1-Acyl-sn-glycerol 3-phosphate + Acyl-CoA -> CoA + 1,2-diacyl-sn-glycerol 3-phosphate  (cytosol)

6. ATP:1,2-diacylglycerol 3-phosphotransferase (rxn06139), EC 2.7.1.107
   ATP + 1,2-Diacyl-sn-glycerol -> ADP + 1,2-diacyl-sn-glycerol 3-phosphate  (cytosol)

7. UDPglucose:1,2-diacylglycerol 3-D-glucosyltransferase (rxn06219), EC 2.4.1.157
   UDP-glucose + 1,2-Diacyl-sn-glycerol <-> UDP + Glcbeta1->3acyl2Gro  (cytosol)

8. Diglucosyl diacylglycerol synthase (rxn06671), EC 2.4.1.-
   UDP-glucose + Glcbeta1->3acyl2Gro <-> UDP + Diglucosyl-diacylglycerol  (cytosol)